Tetrahydrofolate biosynthesis in Bacillus spizizenii TU-B-10

Class: Cofactor biosynthesis. Proteins placed by automatic annotation (unreviewed entries).

Sub-pathway: 2-amino-4-hydroxy-6-hydroxymethyl-7,8-dihydropteridine diphosphate from 7,8-dihydroneopterin triphosphate
Step 3 of 4: dihydroneopterin aldolase (EC 4.1.2.25). Genes: folB (GYO_0092, G4NTE4)
  7,8-dihydroneopterin = 6-hydroxymethyl-7,8-dihydropterin + glycolaldehyde [RHEA:10540]
Step 4 of 4: 2-amino-4-hydroxy-6-hydroxymethyldihydropteridine diphosphokinase (EC 2.7.6.3). Genes: folK (GYO_0093, G4NTE5)
  6-hydroxymethyl-7,8-dihydropterin + ATP = (7,8-dihydropterin-6-yl)methyl diphosphate + AMP + H(+) [RHEA:11412]

Sub-pathway: 7,8-dihydrofolate from 2-amino-4-hydroxy-6-hydroxymethyl-7,8-dihydropteridine diphosphate and 4-aminobenzoate
Step 1 of 2: dihydropteroate synthase (EC 2.5.1.15). Genes: folP (GYO_0091, G4NTE3)
  (7,8-dihydropterin-6-yl)methyl diphosphate + 4-aminobenzoate = 7,8-dihydropteroate + diphosphate [RHEA:19949]

Sub-pathway: 5,6,7,8-tetrahydrofolate from 7,8-dihydrofolate
Step 1 of 1: dihydrofolate reductase (EC 1.5.1.3). Genes: GYO_2404 (G4NSG3)
  (6S)-5,6,7,8-tetrahydrofolate + NADP(+) = 7,8-dihydrofolate + NADPH + H(+) [RHEA:15009]
